Organism: Carnobacterium iners. Proteins placed by automatic annotation (unreviewed entries).

Sub-pathway: (S)-3-hydroxy-3-methylglutaryl-CoA from (R)-mevalonate
Step 1 of 1: hydroxymethylglutaryl-CoA reductase (EC 1.1.1.88). Genes: SAMN04488700_1406 (A0A1X7N7H6)
  (R)-mevalonate + 2 NAD(+) + CoA = (3S)-3-hydroxy-3-methylglutaryl-CoA + 2 NADH + 2 H(+) [RHEA:14833]

Pathway: (R)-mevalonate degradation (metabolic intermediate metabolism) in Carnobacterium iners.
